One subsystem of ecModel_batch (Yeast-Species-GEMs, ec_Kluyveromyces_marxianus_GEM), a genome-scale metabolic model of Kluyveromyces marxianus: 17 reactions and 12 genes.

1. alcohol dehydrogenase (glycerol, NADP), EC 1.1.1.-, 1.1.1.21
   D-glyceraldehyde + H+ + NADPH → glycerol + NADP(+)  (cytoplasm)
   Genes: YPR1 [YDR368W] or GRE3 [W0T4K1_KLUMD]

2. aldehyde dehydrogenase (2-methylbutanol, NADP), EC 1.1.1.-, 1.1.1.2
   2-methylbutanal + H+ + NADPH → 2-methylbutanol + NADP(+)  (cytoplasm)
   Genes: ADH7 [W0TGY9_KLUMD] or YPR1 [YDR368W] or ADH6 [YMR318C]

3. aldehyde dehydrogenase (2-phenylethanol, NADP), EC 1.1.1.2
   H+ + NADPH + phenylacetaldehyde → 2-phenylethanol + NADP(+)  (cytoplasm)
   Genes: ADH7 [W0TGY9_KLUMD] or ADH6 [YMR318C]

4. aldehyde dehydrogenase (isoamyl alcohol, NADP), EC 1.1.1.2
   3-methylbutanal + H+ + NADPH → isoamylol + NADP(+)  (cytoplasm)
   Genes: ADH7 [W0TGY9_KLUMD] or ADH6 [YMR318C]

5. aldehyde dehydrogenase (isobutyl alcohol, NADP), EC 1.1.1.2
   H+ + isobutyraldehyde + NADPH → isobutanol + NADP(+)  (cytoplasm)
   Genes: ADH7 [W0TGY9_KLUMD] or ADH6 [YMR318C]

6. arabinose reductase, EC 1.1.1.-, 1.1.1.21
   H+ + L-arabinose + NADPH → L-arabinitol + NADP(+)  (cytoplasm)
   Genes: GRE3 [W0T4K1_KLUMD]

7. D-sorbitol dehydrogenase (D-fructose producing), EC 1.1.1.14
   D-glucitol + NAD → D-fructose + H+ + NADH  (cytoplasm)
   Genes: SOR2 [YDL246C] or SOR1 [W0TE32_KLUMD]

8. endopolygalacturonase, EC 3.2.1.15
   H2O + pectin → D-galacturonate  (extracellular)
   Genes: PGU1 [W0T504_KLUMD]

9. L-lactaldehyde:NADP+ 1-oxidoreductase, EC 1.1.1.-, 1.1.1.21, 1.1.1.265, 1.1.1.283
   H+ + methylglyoxal + NADPH → (S)-lactaldehyde + NADP(+)  (cytoplasm)
   Genes: GRE3 [W0T4K1_KLUMD] or GRE2 [YOL151W]

10. L-sorbitol dehydrogenase (L-sorbose-producing), EC 1.1.1.14
   L-glucitol + NAD → H+ + L-sorbose + NADH  (cytoplasm)
   Genes: SOR1 [W0TE32_KLUMD]

11. xylose reductase, EC 1.1.1.-, 1.1.1.21
   D-xylose + H+ + NADPH → NADP(+) + xylitol  (cytoplasm)
   Genes: GRE3 [W0T4K1_KLUMD]

12. xylitol dehydrogenase (D-xyulose-forming), EC 1.1.1.9
   NAD + xylitol → D-xylulose + H+ + NADH  (cytoplasm)
   Genes: XYL2 [YLR070C]

13. xylulokinase, EC 2.7.1.17
   ATP + D-xylulose → ADP + D-xylulose 5-phosphate + H+  (cytoplasm)
   Genes: XKS1 [W0THU7_KLUMD]

14. ribulose 5-phosphate 3-epimerase (reversible) (No1)
   D-xylulose 5-phosphate + 2.1368e-07 prot_W0TD99 → D-ribulose 5-phosphate  (cytoplasm)
   Genes: RPE1 [W0TD99_KLUMD]

15. ribulose 5-phosphate 3-epimerase (No1)
   D-ribulose 5-phosphate + 2.1368e-07 prot_W0TD99 → D-xylulose 5-phosphate  (cytoplasm)
   Genes: RPE1 [W0TD99_KLUMD]

16. UTP-glucose-1-phosphate uridylyltransferase (No1)
   D-glucose 1-phosphate + H+ + UTP + 2.9728e-06 prot_W0TEV0 → diphosphate + UDP-D-glucose  (cytoplasm)
   Genes: UGP1 [W0TEV0_KLUMD]

17. UTP-glucose-1-phosphate uridylyltransferase (reversible) (No1)
   diphosphate + UDP-D-glucose + 4.3745e-05 prot_W0TEV0 → D-glucose 1-phosphate + H+ + UTP  (cytoplasm)
   Genes: UGP1 [W0TEV0_KLUMD]

Genes: YPR1, GRE3, ADH7, ADH6, SOR2, SOR1, PGU1, GRE2, XYL2, XKS1, RPE1, UGP1

Subsystem: Pentose and glucuronate interconversions